MapMan bin: RNA processing > messenger ribonucleoparticle (mRNP) export > mRNP remodeling > ATP-dependent helicase (DBP5/LOS4)
Species: Lupinus albus
Database: MapMan bin assignment (PLAZA 5.0)
Identifier: 16.10.3.1
Parent bin: RNA processing > messenger ribonucleoparticle (mRNP) export > mRNP remodeling

Genes assigned to this bin (2):
- Lalb_Chr02g0155341
- Lalb_Chr21g0315281
